# Prupe.7G121100 targets

Organism: Prunus persica
Source: PlantRegMap
Method: promoter scan with the factor's binding motif, no further support

Genes with the motif in their promoter (326):
Prupe.1G006400, Prupe.1G006600, Prupe.1G017800, Prupe.1G030700, Prupe.1G039800, Prupe.1G053300, Prupe.1G059300, Prupe.1G075900, Prupe.1G102300, Prupe.1G119100, Prupe.1G120000, Prupe.1G120100, Prupe.1G121200, Prupe.1G126400, Prupe.1G126900, Prupe.1G130000, Prupe.1G130100, Prupe.1G130200, Prupe.1G161200, Prupe.1G164700, Prupe.1G166700, Prupe.1G168200, Prupe.1G173600, Prupe.1G184900, Prupe.1G186900,
Prupe.1G189900, Prupe.1G192400, Prupe.1G206100, Prupe.1G214400, Prupe.1G222000, Prupe.1G222300, Prupe.1G237500, Prupe.1G245100, Prupe.1G245700, Prupe.1G248300, Prupe.1G254000, Prupe.1G257100, Prupe.1G258600, Prupe.1G261500, Prupe.1G265300, Prupe.1G269900, Prupe.1G287800, Prupe.1G294100, Prupe.1G297300, Prupe.1G314400, Prupe.1G321700, Prupe.1G323100, Prupe.1G323600, Prupe.1G334800, Prupe.1G335800,
Prupe.1G336600, Prupe.1G352000, Prupe.1G360100, Prupe.1G360600, Prupe.1G369300, Prupe.1G371600, Prupe.1G373600, Prupe.1G385800, Prupe.1G389100, Prupe.1G392800, Prupe.1G396500, Prupe.1G413000, Prupe.1G420200, Prupe.1G421000, Prupe.1G436400, Prupe.1G441500, Prupe.1G444900, Prupe.1G447800, Prupe.1G450100, Prupe.1G465600, Prupe.1G472100, Prupe.1G475100, Prupe.1G475800, Prupe.1G475900, Prupe.1G477000,
Prupe.1G493200, Prupe.1G502900, Prupe.1G503100, Prupe.1G507600, Prupe.1G513100, Prupe.1G527300, Prupe.1G566300, Prupe.1G570000, Prupe.1G574100, Prupe.1G575400, Prupe.2G010800, Prupe.2G052000, Prupe.2G059400, Prupe.2G064500, Prupe.2G069900, Prupe.2G107700, Prupe.2G131000, Prupe.2G135700, Prupe.2G141600, Prupe.2G142300, Prupe.2G152300, Prupe.2G176100, Prupe.2G182200, Prupe.2G190400, Prupe.2G191200,
Prupe.2G201700, Prupe.2G203900, Prupe.2G222600, Prupe.2G222800, Prupe.2G239600, Prupe.2G243200, Prupe.2G253500, Prupe.2G268100, Prupe.2G272600, Prupe.2G295600, Prupe.2G301600, Prupe.2G304300, Prupe.2G312000, Prupe.2G325600, Prupe.3G003500, Prupe.3G003800, Prupe.3G006200, Prupe.3G006700, Prupe.3G012900, Prupe.3G026100, Prupe.3G029500, Prupe.3G032900, Prupe.3G033100, Prupe.3G056900, Prupe.3G062700,
Prupe.3G066200, Prupe.3G070500, Prupe.3G082500, Prupe.3G090800, Prupe.3G108400, Prupe.3G128000, Prupe.3G144400, Prupe.3G152700, Prupe.3G169600, Prupe.3G176700, Prupe.3G183200, Prupe.3G183600, Prupe.3G202900, Prupe.3G217900, Prupe.3G227000, Prupe.3G227700, Prupe.3G238500, Prupe.3G245100, Prupe.3G249300, Prupe.3G250600, Prupe.3G252600, Prupe.3G254400, Prupe.3G264300, Prupe.3G264700, Prupe.3G274300,
Prupe.3G292700, Prupe.3G297800, Prupe.3G308000, Prupe.3G309900, Prupe.3G313400, Prupe.3G313500, Prupe.3G314700, Prupe.3G314900, Prupe.4G030300, Prupe.4G048600, Prupe.4G056200, Prupe.4G056400, Prupe.4G063000, Prupe.4G067700, Prupe.4G069700, Prupe.4G079600, Prupe.4G084300, Prupe.4G084400, Prupe.4G097000, Prupe.4G109000, Prupe.4G112000, Prupe.4G118700, Prupe.4G121900, Prupe.4G161400, Prupe.4G165700,
Prupe.4G166000, Prupe.4G180700, Prupe.4G186300, Prupe.4G220800, Prupe.4G225400, Prupe.4G239200, Prupe.4G250200, Prupe.4G285800, Prupe.4G288300, Prupe.5G011800, Prupe.5G012200, Prupe.5G012400, Prupe.5G041100, Prupe.5G044300, Prupe.5G044400, Prupe.5G076600, Prupe.5G116100, Prupe.5G128300, Prupe.5G154800, Prupe.5G155500, Prupe.5G159300, Prupe.5G164500, Prupe.5G164900, Prupe.5G167000, Prupe.5G171600,
Prupe.5G182600, Prupe.5G183800, Prupe.5G205100, Prupe.5G208600, Prupe.5G220300, Prupe.5G220600, Prupe.5G224500, Prupe.5G225900, Prupe.6G002000, Prupe.6G006200, Prupe.6G009900, Prupe.6G010800, Prupe.6G017500, Prupe.6G031800, Prupe.6G035500, Prupe.6G037400, Prupe.6G043100, Prupe.6G044500, Prupe.6G045200, Prupe.6G047000, Prupe.6G049500, Prupe.6G049600, Prupe.6G055300, Prupe.6G057600, Prupe.6G064500,
Prupe.6G069800, Prupe.6G070200, Prupe.6G075100, Prupe.6G085300, Prupe.6G093000, Prupe.6G104100, Prupe.6G104400, Prupe.6G114200, Prupe.6G144000, Prupe.6G146300, Prupe.6G150500, Prupe.6G181500, Prupe.6G204700, Prupe.6G205100, Prupe.6G218200, Prupe.6G227900, Prupe.6G230400, Prupe.6G251900, Prupe.6G257100, Prupe.6G257900, Prupe.6G260300, Prupe.6G270300, Prupe.6G275800, Prupe.6G278100, Prupe.6G293300,
Prupe.6G295900, Prupe.6G306700, Prupe.6G311000, Prupe.6G317000, Prupe.6G351900, Prupe.7G007800, Prupe.7G012500, Prupe.7G020200, Prupe.7G045200, Prupe.7G045300, Prupe.7G046100, Prupe.7G064100, Prupe.7G076300, Prupe.7G077300, Prupe.7G081100, Prupe.7G081700, Prupe.7G093800, Prupe.7G098300, Prupe.7G098600, Prupe.7G104300, Prupe.7G113200, Prupe.7G115200, Prupe.7G132500, Prupe.7G133100, Prupe.7G133300,
Prupe.7G136300, Prupe.7G136900, Prupe.7G146000, Prupe.7G170500, Prupe.7G183400, Prupe.7G191400, Prupe.7G191700, Prupe.7G195700, Prupe.7G207400, Prupe.7G221200, Prupe.7G223000, Prupe.7G234600, Prupe.7G247500, Prupe.7G256800, Prupe.7G267900, Prupe.7G269900, Prupe.8G028400, Prupe.8G038500, Prupe.8G045200, Prupe.8G052700, Prupe.8G067300, Prupe.8G072700, Prupe.8G074500, Prupe.8G082300, Prupe.8G087900,
Prupe.8G098500, Prupe.8G108700, Prupe.8G109000, Prupe.8G121800, Prupe.8G133900, Prupe.8G138300, Prupe.8G145300, Prupe.8G153100, Prupe.8G153700, Prupe.8G153800, Prupe.8G164400, Prupe.8G166400, Prupe.8G172900, Prupe.8G179700, Prupe.8G179800, Prupe.8G184700, Prupe.8G200900, Prupe.8G210000, Prupe.8G211400, Prupe.8G218400, Prupe.8G232800, Prupe.8G251100, Prupe.8G253000, Prupe.8G255600, Prupe.8G267300,
Prupe.I004700
